OSBPL11: predicted functional interactions
Reactome functional interaction network. Organism: Homo sapiens.

- OSBPL11 has a predicted functional interaction (classifier score) with OSBPL10 (0.95), OSBPL9 (0.96).